Phenylalanine, tyrosine and tryptophan biosynthesis - Mucisphaera calidilacus
KEGG pathway mcad00400
Organism: Mucisphaera calidilacus (Prokaryotes > Bacteria > Planctomycetota > Mucisphaera)
Projected from a reference pathway through KEGG orthologs, so not all of it need apply to this organism.
Class: Metabolism > Amino acid metabolism

Shikimate pathway, phosphoenolpyruvate + erythrose-4P => chorismate (module M00022, complete in this genome)
(1) Phosphoenolpyruvate + D-Erythrose 4-phosphate => 2-Dehydro-3-deoxy-D-arabino-heptonate 7-phosphate. Phosphoenolpyruvate + D-Erythrose 4-phosphate + H2O <=> 2-Dehydro-3-deoxy-D-arabino-heptonate 7-phosphate + Orthophosphate (R01826, EC 2.5.1.54). Catalysed by 3-deoxy-7-phosphoheptulonate synthase: aroF_2 (Pan265_27800); 3-deoxy-7-phosphoheptulonate synthase: aroF_1 (Pan265_07380).
(2) 2-Dehydro-3-deoxy-D-arabino-heptonate 7-phosphate => 3-Dehydroquinate. 2-Dehydro-3-deoxy-D-arabino-heptonate 7-phosphate <=> 3-Dehydroquinate + Orthophosphate (R03083, EC 4.2.3.4). Catalysed by 3-dehydroquinate synthase: aroB (Pan265_23670).
(3) 3-Dehydroquinate <=> 3-Dehydroshikimate. 3-Dehydroquinate <=> 3-Dehydroshikimate + H2O (R03084, EC 4.2.1.10). Catalysed by 3-dehydroquinate dehydratase / shikimate dehydrogenase: aroE (Pan265_25690).
(4) 3-Dehydroshikimate <=> Shikimate. Shikimate + NADP+ <=> 3-Dehydroshikimate + NADPH + H+ (R02413, EC 1.1.1.25). Catalysed by 3-dehydroquinate dehydratase / shikimate dehydrogenase: aroE.
(5) Shikimate => Shikimate 3-phosphate. ATP + Shikimate <=> ADP + Shikimate 3-phosphate (R02412, EC 2.7.1.71). Catalysed by shikimate kinase: aroL (Pan265_21460).
(6) Shikimate 3-phosphate <=> 5-O-(1-Carboxyvinyl)-3-phosphoshikimate. Phosphoenolpyruvate + Shikimate 3-phosphate <=> Orthophosphate + 5-O-(1-Carboxyvinyl)-3-phosphoshikimate (R03460, EC 2.5.1.19). Catalysed by 3-phosphoshikimate 1-carboxyvinyltransferase: aroA (Pan265_06570).
(7) 5-O-(1-Carboxyvinyl)-3-phosphoshikimate => Chorismate. 5-O-(1-Carboxyvinyl)-3-phosphoshikimate <=> Chorismate + Orthophosphate (R01714, EC 4.2.3.5). Catalysed by chorismate synthase: aroC (Pan265_06690).

Tryptophan biosynthesis, chorismate => tryptophan (module M00023, complete in this genome)
(1) Chorismate => Anthranilate. Chorismate + Ammonia <=> Anthranilate + Pyruvate + H2O (R00985, EC 4.1.3.27). Catalysed by anthranilate synthase component I: trpE (Pan265_15820); anthranilate synthase component II: trpG (Pan265_22160). Alternatively: Chorismate + L-Glutamine <=> Anthranilate + Pyruvate + L-Glutamate (R00986, EC 4.1.3.27). Catalysed by anthranilate synthase component I: trpE; anthranilate synthase component II: trpG.
(2) Anthranilate <=> N-(5-Phospho-D-ribosyl)anthranilate. N-(5-Phospho-D-ribosyl)anthranilate + Diphosphate <=> Anthranilate + 5-Phospho-alpha-D-ribose 1-diphosphate (R01073, EC 2.4.2.18). Catalysed by anthranilate phosphoribosyltransferase: trpD (Pan265_28990).
(3) N-(5-Phospho-D-ribosyl)anthranilate <=> 1-(2-Carboxyphenylamino)-1-deoxy-D-ribulose 5-phosphate (R03509, EC 5.3.1.24). Catalysed by phosphoribosylanthranilate isomerase: trpF_1 (Pan265_07060), trpF_2 (Pan265_18030).
(4) 1-(2-Carboxyphenylamino)-1-deoxy-D-ribulose 5-phosphate <=> Indoleglycerol phosphate. 1-(2-Carboxyphenylamino)-1-deoxy-D-ribulose 5-phosphate <=> Indoleglycerol phosphate + CO2 + H2O (R03508, EC 4.1.1.48). Catalysed by indole-3-glycerol phosphate synthase: trpC (Pan265_14600).
(5) Indoleglycerol phosphate <=> L-Tryptophan. L-Serine + Indoleglycerol phosphate <=> L-Tryptophan + D-Glyceraldehyde 3-phosphate + H2O (R02722, EC 4.2.1.20). Catalysed by tryptophan synthase alpha chain: trpA (Pan265_11190); tryptophan synthase beta chain: trpB_1 (Pan265_12610); tryptophan synthase beta chain: trpB_2 (Pan265_28300).

Phenylalanine biosynthesis, chorismate => phenylpyruvate => phenylalanine (module M00024, complete in this genome)
(1) Chorismate <=> Prephenate (R01715, EC 5.4.99.5). Catalysed by chorismate mutase / prephenate dehydratase: pheA (Pan265_11410).
(2) Prephenate => Phenylpyruvate. Prephenate <=> Phenylpyruvate + H2O + CO2 (R01373, EC 4.2.1.51). Catalysed by chorismate mutase / prephenate dehydratase: pheA.
(3) Phenylpyruvate <=> L-Phenylalanine. L-Phenylalanine + 2-Oxoglutarate <=> Phenylpyruvate + L-Glutamate (R00694, EC 2.6.1.57, 2.6.1.9). Catalysed by histidinol-phosphate aminotransferase: hisC (Pan265_15170); aromatic-amino-acid transaminase: aspC (Pan265_20590).

Tyrosine biosynthesis, chorismate => HPP => tyrosine (module M00025, complete in this genome)
(1) Chorismate <=> Prephenate. Reaction R01715 (pheA), as in step 1 of module M00024.
(2) Prephenate <=> 3-(4-Hydroxyphenyl)pyruvate. Prephenate + NAD+ <=> 3-(4-Hydroxyphenyl)pyruvate + CO2 + NADH + H+ (R01728, EC 1.3.1.12). Catalysed by prephenate dehydrogenase: tyrA (Pan265_14990).
(3) 3-(4-Hydroxyphenyl)pyruvate <=> L-Tyrosine. L-Tyrosine + 2-Oxoglutarate <=> 3-(4-Hydroxyphenyl)pyruvate + L-Glutamate (R00734, EC 2.6.1.57, 2.6.1.9). Catalysed by histidinol-phosphate aminotransferase: hisC; aromatic-amino-acid transaminase: aspC.

Further reactions
Prephenate => L-Arogenate. Oxaloacetate + L-Arogenate <=> L-Aspartate + Prephenate (R01731, EC 2.6.1.57). Catalysed by aromatic-amino-acid transaminase: aspC.
L-Arogenate => L-Phenylalanine. L-Arogenate <=> L-Phenylalanine + H2O + CO2 (R00691, EC 4.2.1.51). Catalysed by chorismate mutase / prephenate dehydratase: pheA.
Indoleglycerol phosphate <=> Indole. Indoleglycerol phosphate <=> Indole + D-Glyceraldehyde 3-phosphate (R02340, EC 4.2.1.20). Catalysed by tryptophan synthase alpha chain: trpA; tryptophan synthase beta chain: trpB_1; tryptophan synthase beta chain: trpB_2.
Indole => L-Tryptophan. L-Serine + Indole <=> L-Tryptophan + H2O (R00674, EC 4.2.1.20). Catalysed by tryptophan synthase alpha chain: trpA; tryptophan synthase beta chain: trpB_1; tryptophan synthase beta chain: trpB_2.

Modules complete in this genome
Shikimate pathway, phosphoenolpyruvate + erythrose-4P => chorismate (M00022)
Tryptophan biosynthesis, chorismate => tryptophan (M00023)
Phenylalanine biosynthesis, chorismate => phenylpyruvate => phenylalanine (M00024)
Tyrosine biosynthesis, chorismate => HPP => tyrosine (M00025)
